A KEGG organism pathway
Organism: Galeopterus variegatus (Sunda flying lemur) (Eukaryotes > Animals > Mammals > Dermoptera)
Genes are placed on KEGG's reference pathway by orthology. The organism may not use every step.

## Interactions and regulation (reference wiring, genes placed by orthology)
  Key: -> activation, -| inhibition, => induced expression, =| repressed expression, --- binding, -+- dissociation, ..> indirect effect, -/- lost interaction, ... state change.
  Ultra-long-chain omega-hydroxy fatty acid --- the complex of KRT80 group (KRT80, KRT7, KRT4, KRT79, KRT78, KRT8, KRT72, KRT71, KRT83, KRT84, KRT82, KRT77, KRT1, KRT2, KRT73, 103582190 [KRT2], 103592210 [KRT2], 103592231 [KRT2], 103605673 [KRT2], 103605674 [KRT2], 103605675 [KRT2], 103605676 [KRT2], 103607678 [KRT2], 103607680 [KRT2], 103607681 [KRT2], 103607682 [KRT2], 103607683 [KRT2], 103607684 [KRT2], 103608919 [KRT2]) + DSG1 group (DSG1, DSG2, DSG3, DSG4)

## Genes
  SPTLC3 (103583423): serine palmitoyltransferase 3 [K00654; EC 2.3.1.50]
  SPTLC2 (103605646): serine palmitoyltransferase 2 isoform X1 [K00654; EC 2.3.1.50]
  SPTLC1 (103609645): serine palmitoyltransferase 1 [K00654; EC 2.3.1.50]
  UGCG (103594353): ceramide glucosyltransferase [K00720; EC 2.4.1.80]
  GBA1 (103596188): glucosylceramidase isoform X1 [K01201; EC 3.2.1.45]
  FURIN (103583852): furin [K01349; EC 3.4.21.75]
  CAPN1 (103609904): calpain-1 catalytic subunit [K01367; EC 3.4.22.52]
  BLMH (103599961): bleomycin hydrolase isoform X1 [K01372; EC 3.4.22.40]
  103581535: protein-arginine deiminase type-2-like [K01481; EC 3.5.3.15]
  PADI6 (103605544): protein-arginine deiminase type-6 [K01481; EC 3.5.3.15]
  PADI3 (103606511): protein-arginine deiminase type-3 [K01481; EC 3.5.3.15]
  PADI1 (103607957): protein-arginine deiminase type-1 [K01481; EC 3.5.3.15]
  HAL (103587569): histidine ammonia-lyase [K01745; EC 4.3.1.3]
  PPP2R1A (103592045): serine/threonine-protein phosphatase 2A 65 kDa regulatory subunit A alpha isoform [K03456]
  PPP2R1B (103594406): serine/threonine-protein phosphatase 2A 65 kDa regulatory subunit A beta isoform isoform X1 [K03456]
  103587579: serine/threonine-protein phosphatase 2A 55 kDa regulatory subunit B beta isoform-like [K04354]
  PPP2R2A (103592750): serine/threonine-protein phosphatase 2A 55 kDa regulatory subunit B alpha isoform [K04354]
  103594915: LOW QUALITY PROTEIN: serine/threonine-protein phosphatase 2A 55 kDa regulatory subunit B beta isoform-like [K04354]
  PPP2R2C (103596789): protein phosphatase 2, regulatory subunit B, gamma [K04354]
  103598404: LOW QUALITY PROTEIN: serine/threonine-protein phosphatase 2A 55 kDa regulatory subunit B delta isoform-like [K04354]
  PPP2CA (103592396): serine/threonine-protein phosphatase 2A catalytic subunit alpha isoform [K04382; EC 3.1.3.16]
  PPP2CB (103606724): serine/threonine-protein phosphatase 2A catalytic subunit beta isoform [K04382; EC 3.1.3.16]
  CASP14 (103604490): caspase 14 [K04401; EC 3.4.22.-]
  KDSR (103606696): 3-ketodihydrosphingosine reductase [K04708; EC 1.1.1.102]
  TGM1 (103590178): protein-glutamine gamma-glutamyltransferase K [K05619; EC 2.3.2.13]
  TGM3 (103609814): protein-glutamine gamma-glutamyltransferase E [K05620; EC 2.3.2.13]
  TGM5 (103591540): protein-glutamine gamma-glutamyltransferase 5 isoform X1 [K05622; EC 2.3.2.13]
  ABCA12 (103606424): ATP-binding cassette, subfamily A (ABC1), member 12 [K05646]
  TJP1 (103589205): tight junction protein ZO-1 isoform X1 [K05701]
  103582724: claudin-14 [K06087]
  103584239: claudin-4 [K06087]
  CLDN5 (103584788): claudin-5 [K06087]
  CLDN9 (103585357): claudin-9 [K06087]
  CLDN6 (103585358): claudin-6 [K06087]
  CLDN24 (103588025): putative claudin-24 [K06087]
  CLDN22 (103588031): claudin-22 [K06087]
  CLDN19 (103590828): claudin-19 isoform X1 [K06087]
  CLDN7 (103591432): claudin-7 [K06087]
  CLDN10 (103592009): claudin-10 isoform X1 [K06087]
  CLDN17 (103592451): claudin-17 [K06087]
  CLDN8 (103592452): claudin-8 [K06087]
  CLDN20 (103592482): claudin-20 [K06087]
  CLDN14 (103592858): claudin-14 [K06087]
  CLDN11 (103593203): claudin-11 [K06087]
  CLDN2 (103594612): claudin-2 [K06087]
  CLDN3 (103596642): claudin-3 [K06087]
  CLDN1 (103600963): claudin-1 [K06087]
  CLDN16 (103600964): claudin-16 [K06087]
  CLDN12 (103600967): claudin-12 [K06087]
  CLDN25 (103605001): putative claudin-25 [K06087]
  CLDN4 (103605635): claudin-4 [K06087]
  CLDN18 (103606146): claudin-18 [K06087]
  CLDN15 (103608318): claudin-15 [K06087]
  CLDN34 (103609564): claudin-18 [K06087]
  OCLN (103592794): occludin [K06088]
  COL4A3 (103586159): collagen alpha-3(IV) chain [K06237]
  COL4A4 (103586162): collagen alpha-4(IV) chain [K06237]
  COL4A1 (103594181): collagen alpha-1(IV) chain [K06237]
  COL4A6 (103598440): collagen alpha-6(IV) chain isoform X1 [K06237]
  COL4A2 (103605497): collagen alpha-2(IV) chain [K06237]
  103607716: collagen alpha-5(IV) chain [K06237]
  LAMA5 (103588765): LOW QUALITY PROTEIN: laminin subunit alpha-5 [K06240]
  LAMA3 (103593625): laminin subunit alpha-3 [K06240]
  LAMB3 (103598268): laminin subunit beta-3 [K06244]
  LAMC2 (103586645): laminin subunit gamma-2 [K06246]
  103600955: integrin alpha-6 [K06485]
  ITGB4 (103585197): integrin beta-4 [K06525]
  DSG1 (103598120): desmoglein 1 [K07596]
  DSG2 (103588048): desmoglein 2 [K07597]
  DSG3 (103598113): desmoglein 3 [K07598]
  DSG4 (103598121): desmoglein 4 [K07599]
  DSC1 (103597536): desmocollin 1 [K07600]
  COL17A1 (103589494): collagen type XVII alpha [K07603]
  103584175: keratin, type I cytoskeletal 24-like [K07604]
  KRT32 (103587943): keratin, type I cuticular Ha2 [K07604]
  KRT35 (103587944): keratin, type I cuticular Ha5 [K07604]
  KRT36 (103587945): keratin, type I cuticular Ha6 isoform X1 [K07604]
  KRT13 (103587946): keratin, type I cytoskeletal 13 isoform X1 [K07604]
  KRT15 (103589162): keratin, type I cytoskeletal 15 [K07604]
  103589163: keratin, type I cytoskeletal 19-like [K07604]
  KRT14 (103589164): keratin, type I cytoskeletal 14 isoform X1 [K07604]
  KRT16 (103589165): keratin, type I cytoskeletal 16 [K07604]
  103589167: keratin, type I cytoskeletal 17 [K07604]
  103589168: LOW QUALITY PROTEIN: keratin, type I cytoskeletal 42-like [K07604]
  KRT18 (103592232): keratin, type I cytoskeletal 18 [K07604]
  KRT12 (103601636): keratin, type I cytoskeletal 12 isoform X1 [K07604]
  KRT28 (103601637): keratin, type I cytoskeletal 28 [K07604]
  KRT27 (103601640): LOW QUALITY PROTEIN: keratin, type I cytoskeletal 27 [K07604]
  KRT26 (103601641): keratin, type I cytoskeletal 26 [K07604]
  KRT25 (103601642): keratin, type I cytoskeletal 25 [K07604]
  103601643: LOW QUALITY PROTEIN: keratin, type I cytoskeletal 24-like [K07604]
  KRT20 (103601644): keratin, type I cytoskeletal 20 [K07604]
  103601645: keratin, type I cytoskeletal 24-like [K07604]
  103605264: keratin, type I cuticular Ha1 isoform X1 [K07604]
  103605267: keratin, type I cuticular Ha1-like [K07604]
  103605269: keratin, type I cuticular Ha3-I-like [K07604]
  KRT40 (103610166): keratin, type I cytoskeletal 40 isoform X1 [K07604]
  KRT39 (103610167): keratin, type I cytoskeletal 39 [K07604]
  KRT23 (103610651): keratin, type I cytoskeletal 23 [K07604]
  103582190: keratin, type II cytoskeletal 1-like [K07605]
  KRT80 (103585221): keratin, type II cytoskeletal 80 [K07605]
  KRT7 (103585236): keratin, type II cytoskeletal 7 [K07605]
  103592210: keratin, type II cytoskeletal 2 oral-like [K07605]
  KRT4 (103592211): keratin, type II cytoskeletal 4 [K07605]
  KRT79 (103592212): keratin, type II cytoskeletal 79 [K07605]
  KRT78 (103592213): keratin, type II cytoskeletal 78 [K07605]
  KRT8 (103592214): keratin, type II cytoskeletal 8 [K07605]
  103592231: keratin, type II cytoskeletal 2 oral-like [K07605]
  KRT72 (103605671): keratin, type II cytoskeletal 72 [K07605]
  KRT71 (103605672): keratin, type II cytoskeletal 71 [K07605]
  103605673: keratin, type II cytoskeletal 5 [K07605]
  103605674: keratin, type II cytoskeletal 6A [K07605]
  103605675: LOW QUALITY PROTEIN: keratin, type II cytoskeletal 6A-like [K07605]
  103605676: keratin, type II cytoskeletal 74-like [K07605]
  KRT83 (103607675): keratin, type II cuticular Hb3 [K07605]
  KRT84 (103607676): keratin, type II cuticular Hb4 [K07605]
  KRT82 (103607677): keratin, type II cuticular Hb2 [K07605]
  103607678: keratin, type II cytoskeletal 5-like [K07605]
  103607680: putative keratin-87 protein [K07605]
  103607681: keratin, type II cuticular Hb6-like [K07605]
  103607682: LOW QUALITY PROTEIN: keratin, type II cuticular Hb5-like [K07605]
  103607683: keratin, type II cuticular Hb5 [K07605]
  103607684: keratin, type II cytoskeletal 75-like [K07605]
  KRT77 (103608917): keratin, type II cytoskeletal 1b [K07605]
  KRT1 (103608918): keratin, type II cytoskeletal 1 [K07605]
  103608919: keratin, type II cytoskeletal 2 oral-like [K07605]
  KRT2 (103609799): keratin, type II cytoskeletal 2 epidermal isoform X1 [K07605]
  KRT73 (103609801): keratin, type II cytoskeletal 73 [K07605]
  ALOX12B (103582097): arachidonate 12-lipoxygenase (R-type) [K08021; EC 1.13.11.-]
  PRSS8 (103610066): prostasin [K08664; EC 3.4.21.-]
  ST14 (103589019): suppressor of tumorigenicity 14 protein [K08670; EC 3.4.21.109]
  PCSK6 (103589252): proprotein convertase subtilisin/kexin type 6 [K08672; EC 3.4.21.-]
  EPHX2 (103606837): bifunctional epoxide hydrolase 2 [K08726; EC 3.3.2.10, 3.1.3.76]
  103582326: solute carrier family 27 (fatty acid transporter), member 1/4 [K08745; EC 6.2.1.-]
  SLC27A4 (103595764): long-chain fatty acid transport protein 4 [K08745; EC 6.2.1.-]
  JUP (103589174): junction plakoglobin [K10056]
  ELOVL1 (103598280): elongation of very long chain fatty acids protein 1 [K10247; EC 2.3.1.199]
  ELOVL4 (103598555): elongation of very long chain fatty acids protein 4 [K10249; EC 2.3.1.199]
  DSP (103596455): desmoplakin isoform X1 [K10381]
  DST (103590070): dystonin [K10382]
  EVPL (103598462): envoplakin [K10383]
  FLG2 (103594114): filaggrin [K10384]
  PPL (103587609): periplakin [K10386]
  103581653: plakophilin 1 [K10387]
  PLEC (103589659): plectin [K10388]
  103582444: serine/threonine-protein phosphatase 2A regulatory subunit B'' subunit beta-like [K11583]
  PPP2R3C (103591406): serine/threonine-protein phosphatase 2A regulatory subunit B'' subunit gamma isoform X1 [K11583]
  PPP2R3A (103599915): serine/threonine-protein phosphatase 2A regulatory subunit B'' subunit alpha isoform X1 [K11583]
  PPP2R3B (103606580): serine/threonine-protein phosphatase 2A regulatory subunit B'' subunit beta [K11583]
  103584018: serine/threonine-protein phosphatase 2A 56 kDa regulatory subunit beta isoform-like [K11584]
  PPP2R5D (103585752): serine/threonine-protein phosphatase 2A 56 kDa regulatory subunit delta isoform [K11584]
  PPP2R5E (103593545): serine/threonine-protein phosphatase 2A 56 kDa regulatory subunit epsilon isoform isoform X1 [K11584]
  PPP2R5B (103596376): serine/threonine-protein phosphatase 2A 56 kDa regulatory subunit beta isoform [K11584]
  PPP2R5A (103600750): serine/threonine-protein phosphatase 2A 56 kDa regulatory subunit alpha isoform [K11584]
  103604169: serine/threonine-protein phosphatase 2A 56 kDa regulatory subunit gamma isoform-like isoform X1 [K11584]
  PKP2 (103593632): plakophilin 2 [K12642]
  ABHD5 (103593741): 1-acylglycerol-3-phosphate O-acyltransferase ABHD5 [K13699; EC 2.3.1.51]
  COL7A1 (103584919): collagen type VII alpha [K16628]
  PNPLA1 (103607576): patatin-like phospholipase domain-containing protein 1 [K16813; EC 2.3.1.296]
  GBA2 (103594554): non-lysosomal glucosylceramidase isoform X1 [K17108; EC 3.2.1.45]
  S100A10 (103594100): protein S100-A10 [K17274]
  103593426: cytochrome P450 4F22 [K17731; EC 1.14.14.177]
  TCHH (103594106): trichohyalin [K18626]
  ALOXE3 (103597843): hydroperoxide isomerase ALOXE3 [K18684; EC 4.2.1.152, 5.4.4.7]
  S100A8 (103586374): protein S100-A8 [K21127]
  S100A9 (103586377): protein S100-A9 [K21128]
  EPHX3 (103593419): epoxide hydrolase 3 [K22368; EC 3.3.2.10]
  CDSN (103606646): corneodesmosin [K23457]
  S100A1 (103586360): protein S100-A1 [K23758]
  S100A2 (103586365): protein S100-A2 [K23759]
  S100A3 (103586380): protein S100-A3 [K23760]
  S100A4 (103586367): protein S100-A4 [K23761]
  S100A5 (103586368): protein S100-A5 [K23762]
  S100A6 (103586369): protein S100-A6 [K23764]
  S100A13 (103586362): protein S100-A11/13 [K23765]
  S100A11 (103594102): protein S100-A11/13 [K23765]
  S100A12 (103586375): protein S100-A12 [K23766]
  S100A16 (103586364): protein S100-A16 [K23768]
  TCHHL1 (103594103): trichohyalin-like protein 1 [K23769]
  SDR9C7 (103592684): short-chain dehydrogenase/reductase family 9C member 7 [K24425; EC 1.1.1.-]
  ASPRV1 (103593223): retroviral-like aspartic protease 1 [K24552; EC 3.4.23.-]
  CERS3 (103586925): ceramide synthase 3 [K24622; EC 2.3.1.297, 2.3.1.298]
  IVL (103596600): involucrin [K28330]
  LCE5A (103603758): late cornified envelope protein 5A [K28332]
  KAZN (103599700): kazrin [K28344]
  PKP3 (103606189): plakophilin 3 [K28841]

This pathway is Cornified envelope formation - Galeopterus variegatus (Sunda flying lemur).
KEGG pathway gvr04382
Class: Organismal Systems > Development and regeneration
